A KEGG organism pathway
Organism: Neisseria elongata (Prokaryotes > Bacteria > Betaproteobacteria > Neisseria)
Genes are placed on KEGG's reference pathway by orthology. The organism may not use every step.

Reactions
- beta-Alanine => Pantothenate. ATP + (R)-Pantoate + beta-Alanine <=> AMP + Diphosphate + Pantothenate (R02473, EC 6.3.2.1). Catalysed by pantoate--beta-alanine ligase: NELON_07810.
- L-Aspartate => beta-Alanine. L-Aspartate <=> beta-Alanine + CO2 (R00489, EC 4.1.1.11). Catalysed by aspartate 1-decarboxylase: NELON_07895.
- 3-Aminopropanal => beta-Alanine. 3-Aminopropanal + NAD+ + H2O <=> beta-Alanine + NADH + H+ (R00904, EC 1.2.1.3). Catalysed by aldehyde dehydrogenase (NAD+): NELON_09695.
- 4-Aminobutyraldehyde => 4-Aminobutanoate. 4-Aminobutyraldehyde + NAD+ + H2O <=> 4-Aminobutanoate + NADH + H+ (R02549, EC 1.2.1.3). Catalysed by aldehyde dehydrogenase (NAD+): NELON_09695.

Name of this pathway: beta-Alanine metabolism - Neisseria elongata
KEGG pathway nel00410
Class: Metabolism > Metabolism of other amino acids
